AGORA2 Barnesiella intestinihominis ERR2221140: Glycerophospholipid metabolism (part 1 of 2)
Organism: Barnesiella intestinihominis ERR2221140
147 reactions and 15 genes.

- 1-tetradecanoyl-sn-glycerol 3-phosphate + Myristoyl-ACP (n-C14:0ACP) => acyl carrier protein + 1,2-ditetradecanoyl-sn-glycerol 3-phosphate in the cytosol. 1-tetradecanoyl-sn-glycerol 3-phosphate O-acyltransferase (n-C14:0) (EC 2.3.1.51), encoded by ERR2221140.contigs.RAST.CDS.2815.
- 2-methylbutanoyl-CoA(4-) + acyl carrier protein <=> 2-methylbutanoyl-ACP,2-methylbutyryl-ACP + Coenzyme A in the cytosol. 2-methylbutanoyl-CoA[acyl-carrier-protein] transferase (EC 2.3.1.180), encoded by ERR2221140.contigs.RAST.CDS.2037.
- 14-methyl-hexa-decanoyl-ACP + Coenzyme A <=> acyl carrier protein + fa12coa,Anteiso-C17:0 CoA Anteisoheptadecanoyl-CoA in the cytosol. 14-methyl-hexa-decanoyl-ACP[acyl-carrier-protein] transferase (EC 2.3.1.180), encoded by ERR2221140.contigs.RAST.CDS.2037.
- 12-methyl-tetra-decanoyl-ACP + Coenzyme A <=> acyl carrier protein + fa4coa,Anteiso-C15:0 CoA Anteisopentadecanoyl-CoA in the cytosol. 12-methyl-tetra-decanoyl-ACP[acyl-carrier-protein] transferase (EC 2.3.1.180), encoded by ERR2221140.contigs.RAST.CDS.2037.
- acyl carrier protein + isobutyryl-CoA(4-) <=> 2-methylpropionyl-ACP,isobutyryl-ACP + Coenzyme A in the cytosol. 2-methylpropionyl-CoA[acyl-carrier-protein] transferase (EC 2.3.1.180), encoded by ERR2221140.contigs.RAST.CDS.2037.
- 14-methyl-pentadecanoyl-ACP + Coenzyme A <=> acyl carrier protein + fa6coa,Iso-C16:0 CoA Isohexadecanoyl-CoA in the cytosol. 14-methyl-pentadecanoyl-ACP[acyl-carrier-protein] transferase (EC 2.3.1.180), encoded by ERR2221140.contigs.RAST.CDS.2037.
- 15-methyl-hexa-decanoyl-ACP + Coenzyme A <=> acyl carrier protein + fa11coa, Iso-C17:0 CoA Isoheptadecanoyl-CoA in the cytosol. 15-methyl-hexa-decanoyl-ACP[acyl-carrier-protein] transferase (EC 2.3.1.180), encoded by ERR2221140.contigs.RAST.CDS.2037.
- 13-methyl-tetra-decanoyl-ACP + Coenzyme A <=> acyl carrier protein + fa3coa,Iso-C15:0 CoA Isopentadecanoyl-CoA in the cytosol. 13-methyl-tetra-decanoyl-ACP[acyl-carrier-protein] transferase (EC 2.3.1.180), encoded by ERR2221140.contigs.RAST.CDS.2037.
- 12-methyl-tridecanoyl-ACP + Coenzyme A <=> acyl carrier protein + fa1coa,Iso-C14:0 CoA Isotetradecanoyl-CoA in the cytosol. 12-methyl-tridecanoyl-ACP[acyl-carrier-protein] transferase (EC 2.3.1.180), encoded by ERR2221140.contigs.RAST.CDS.2037.
- acyl carrier protein + Isovaleryl-CoA <=> 3-methylbutanoyl-ACP,isovaleryl-ACP + Coenzyme A in the cytosol. 3-methylbutanoyl-CoA[acyl-carrier-protein] transferase (EC 2.3.1.180), encoded by ERR2221140.contigs.RAST.CDS.2037.
- Coenzyme A + Palmitoyl-ACP (n-C16:0ACP) <=> acyl carrier protein + Palmitoyl-CoA (n-C16:0CoA) in the cytosol. hexadecanoyl-ACP[acyl-carrier-protein] transferase (EC 2.3.1.180), encoded by ERR2221140.contigs.RAST.CDS.2037.
- Coenzyme A + Octadecanoyl-ACP (n-C18:0ACP) <=> acyl carrier protein + Stearoyl-CoA (n-C18:0CoA) in the cytosol. stearyl-ACP[acyl-carrier-protein] transferase (EC 2.3.1.180), encoded by ERR2221140.contigs.RAST.CDS.2037.
- Coenzyme A + Myristoyl-ACP (n-C14:0ACP) <=> acyl carrier protein + Tetradecanoyl-CoA (n-C14:0CoA) in the cytosol. tetradecanoyl-ACP[acyl-carrier-protein] transferase (EC 2.3.1.180), encoded by ERR2221140.contigs.RAST.CDS.2037.
- 1-tetradecanoyl-sn-glycerol 3-phosphate + Tetradecanoyl-CoA (n-C14:0CoA) => Coenzyme A + 1,2-ditetradecanoyl-sn-glycerol 3-phosphate in the cytosol. myristoyl-1-acylglycerol-3-phosphate O-acyltransferase (EC 2.3.1.51), encoded by ERR2221140.contigs.RAST.CDS.2815.
- CTP + proton + 1,2-ditetradecanoyl-sn-glycerol 3-phosphate => CDP-1,2-ditetradecanoylglycerol + Diphosphate in the cytosol. CDP-diacylglycerol synthetase (n-C14:0) (EC 2.7.7.41), encoded by ERR2221140.contigs.RAST.CDS.246.
- CDP-1,2-ditetradecanoylglycerol + L-serine => CMP + proton + phosphatidylserine (ditetradecanoyl, n-C14:0) in the cytosol. Phosphatidylserine syntase (n-C14:0) (EC 2.7.8.8), encoded by ERR2221140.contigs.RAST.CDS.799.
- proton + phosphatidylserine (ditetradecanoyl, n-C14:0) => Carbon dioxide + phosphatidylethanolamine (ditetradecanoyl, n-C14:0) in the cytosol. Phosphatidylserine decarboxylase (n-C14:0) (EC 4.1.1.65), encoded by ERR2221140.contigs.RAST.CDS.800.
- 1-octadecanoyl-sn-glycerol 3-phosphate + Stearoyl-CoA (n-C18:0CoA) => Coenzyme A + 1,2-dioctadecanoyl-sn-glycerol 3-phosphate in the cytosol. stearoyl-1-acylglycerol-3-phosphate O-acyltransferase (EC 2.3.1.51), encoded by ERR2221140.contigs.RAST.CDS.2815.
- CTP + proton + 1,2-dioctadecanoyl-sn-glycerol 3-phosphate => CDP-1,2-dioctadecanoylglycerol + Diphosphate in the cytosol. CDP-diacylglycerol synthetase (n-C18:0) (EC 2.7.7.41), encoded by ERR2221140.contigs.RAST.CDS.246.
- CDP-1,2-dioctadecanoylglycerol + Glycerol 3-phosphate => CMP + proton + Phosphatidylglycerophosphate (dioctadecanoyl, n-C18:0) in the cytosol. Phosphatidylglycerol synthase (n-C18:0) (EC 2.7.8.5), no gene assigned.
- Water + Phosphatidylglycerophosphate (dioctadecanoyl, n-C18:0) => Phosphatidylglycerol (dioctadecanoyl, n-C18:0) + hydrogenphosphate in the cytosol. phosphatidylglycerol phosphate phosphatase (n-C18:0) (EC 3.1.3.27), no gene assigned.
- 2 Phosphatidylglycerol (dioctadecanoyl, n-C18:0) <=> cardiolipin (tetraoctadecanoyl, n-C18:0) + Glycerol in the cytosol. stearoyl-cardiolipin synthase (EC 2.7.8.-), encoded by ERR2221140.contigs.RAST.CDS.2568.
- 2 Phosphatidylglycerol (ditetradecanoyl, n-C14:0) <=> cardiolipin (tetratetradecanoyl, n-C14:0) + Glycerol in the cytosol. myristoyl-cardiolipin synthase (EC 2.7.8.-), encoded by ERR2221140.contigs.RAST.CDS.2568.
- 2 Phosphatidylglycerol (dihexadecanoyl, n-C16:0) <=> cardiolipin (tetrahexadecanoyl, n-C16:0) + Glycerol in the cytosol. palmitoyl-cardiolipin synthase (EC 2.7.8.-), encoded by ERR2221140.contigs.RAST.CDS.2568.
- 2 Phosphatidylglycerol (12-methyl-tetradecanoyl, anteiso-C15) <=> cardiolipin (12-methyl-tetradecanoyl, anteiso-C15) + Glycerol in the cytosol. anteisopentadecanoyl-cardiolipin synthase (EC 2.7.8.-), encoded by ERR2221140.contigs.RAST.CDS.2568.
- 2 Phosphatidylglycerol (14-methyl-hexadecanoyl, anteiso-C17) <=> cardiolipin (14-methyl-hexadecanoyl, anteiso-C17) + Glycerol in the cytosol. anteisoheptadecanoyl-cardiolipin synthase (EC 2.7.8.-), encoded by ERR2221140.contigs.RAST.CDS.2568.
- 2 Phosphatidylglycerol (12-methyltridecanoyl, iso-C14) <=> cardiolipin (12-methyl-tridecanoyl, iso-C14) + Glycerol in the cytosol. isotetradecanoyl-cardiolipin synthase (EC 2.7.8.-), encoded by ERR2221140.contigs.RAST.CDS.2568.
- 2 Phosphatidylglycerol (13-methyltetradecanoyl, iso-C15) <=> cardiolipin (13-methyl-tetradecanoyl, iso-C15) + Glycerol in the cytosol. isopentadecanoyl-cardiolipin synthase (EC 2.7.8.-), encoded by ERR2221140.contigs.RAST.CDS.2568.
- 2 Phosphatidylglycerol (14-methylpentadecanoyl, iso-C16) <=> cardiolipin (14-methyl-pentadecanoyl, iso-C16) + Glycerol in the cytosol. isohexadecanoyl-cardiolipin synthase (EC 2.7.8.-), encoded by ERR2221140.contigs.RAST.CDS.2568.
- 2 Phosphatidylglycerol (15-methyl-hexadecanoyl, iso-C17) <=> cardiolipin (15-methyl-hexadecanoyl, iso-C17) + Glycerol in the cytosol. isoheptadecanoyl-cardiolipin synthase (EC 2.7.8.-), encoded by ERR2221140.contigs.RAST.CDS.2568.
- CDP-1,2-dioctadecanoylglycerol + L-serine => CMP + proton + phosphatidylserine (dioctadecanoyl, n-C18:0) in the cytosol. Phosphatidylserine syntase (n-C18:0) (EC 2.7.8.8), encoded by ERR2221140.contigs.RAST.CDS.799.
- proton + phosphatidylserine (dioctadecanoyl, n-C18:0) => Carbon dioxide + phosphatidylethanolamine (dioctadecanoyl, n-C18:0) in the cytosol. Phosphatidylserine decarboxylase (n-C18:0) (EC 4.1.1.65), encoded by ERR2221140.contigs.RAST.CDS.800.
- 1-hexadecanoyl-sn-glycerol 3-phosphate + Palmitoyl-CoA (n-C16:0CoA) => Coenzyme A + 1,2-dihexadecanoyl-sn-glycerol 3-phosphate in the cytosol. palmitoyl-1-acylglycerol-3-phosphate O-acyltransferase (EC 2.3.1.51), encoded by ERR2221140.contigs.RAST.CDS.2815.
- CTP + proton + 1,2-dihexadecanoyl-sn-glycerol 3-phosphate => CDP-1,2-dihexadecanoylglycerol + Diphosphate in the cytosol. CDP-diacylglycerol synthetase (n-C16:0) (EC 2.7.7.41), encoded by ERR2221140.contigs.RAST.CDS.246.
- CDP-1,2-dihexadecanoylglycerol + L-serine => CMP + proton + phosphatidylserine (dihexadecanoyl, n-C16:0) in the cytosol. Phosphatidylserine syntase (n-C16:0) (EC 2.7.8.8), encoded by ERR2221140.contigs.RAST.CDS.799.
- proton + phosphatidylserine (dihexadecanoyl, n-C16:0) => Carbon dioxide + phosphatidylethanolamine (dihexadecanoyl, n-C16:0) in the cytosol. Phosphatidylserine decarboxylase (n-C16:0) (EC 4.1.1.65), encoded by ERR2221140.contigs.RAST.CDS.800.
- 1-isotetradecanoyl-sn-glycerol 3-phosphate (12-methyl-tridecanoyl, iso-C14) + fa1coa,Iso-C14:0 CoA Isotetradecanoyl-CoA => Coenzyme A + proton + 1,2-diisotetradecanoyl-sn-glycerol 3-phosphate (12-methyl-tridecanoyl, iso-C14) in the cytosol. isotetradecanoyl-1-acylglycerol-3-phosphate O-acyltransferase (EC 2.3.1.51), encoded by ERR2221140.contigs.RAST.CDS.2815.
- CTP + proton + 1,2-diisotetradecanoyl-sn-glycerol 3-phosphate (12-methyl-tridecanoyl, iso-C14) => CDP-1,2-diisotetradecanoylglycerol (12-methyl-tridecanoyl, iso-C14) + Diphosphate in the cytosol. isotetradecanoyl-phosphatidate cytidylyltransferase (EC 2.7.7.41), encoded by ERR2221140.contigs.RAST.CDS.246.
- CDP-1,2-diisotetradecanoylglycerol (12-methyl-tridecanoyl, iso-C14) + L-serine => CMP + proton + Phosphatidylserine (12-methyl-tridecanoyl, iso-C14) in the cytosol. isotetradecanoyl-CDPdiacylglycerol-serine O-phosphatidyltransferase (EC 2.7.8.8), encoded by ERR2221140.contigs.RAST.CDS.799.
- proton + Phosphatidylserine (12-methyl-tridecanoyl, iso-C14) => Carbon dioxide + Phosphatidylethanolamine (12-methyl-tridecanoyl, iso-C14) in the cytosol. isotetradecanoyl-phosphatidylserine decarboxylase (EC 4.1.1.65), encoded by ERR2221140.contigs.RAST.CDS.800.
- 1-isopentadecanoyl-sn-glycerol 3-phosphate (13-methyl-tetradecanoyl, iso-C15) + fa3coa,Iso-C15:0 CoA Isopentadecanoyl-CoA => Coenzyme A + proton + 1,2-diisopentadecanoyl-sn-glycerol 3-phosphate (13-methyl-tetradecanoyl, iso-C15) in the cytosol. isopentadecanoyl-1-acylglycerol-3-phosphate O-acyltransferase (EC 2.3.1.51), encoded by ERR2221140.contigs.RAST.CDS.2815.
- CTP + proton + 1,2-diisopentadecanoyl-sn-glycerol 3-phosphate (13-methyl-tetradecanoyl, iso-C15) => CDP-1,2-diisopentadecanoylglycerol (13-methyl-tetradecanoyl, iso-C15) + Diphosphate in the cytosol. isopentadecanoyl-phosphatidate cytidylyltransferase (EC 2.7.7.41), encoded by ERR2221140.contigs.RAST.CDS.246.
- CDP-1,2-diisopentadecanoylglycerol (13-methyl-tetradecanoyl, iso-C15) + L-serine => CMP + proton + Phosphatidylserine (13-methyl-tetradecanoyl, iso-C15) in the cytosol. isopentadecanoyl-CDPdiacylglycerol-serine O-phosphatidyltransferase (EC 2.7.8.8), encoded by ERR2221140.contigs.RAST.CDS.799.
- proton + Phosphatidylserine (13-methyl-tetradecanoyl, iso-C15) => Carbon dioxide + Phosphatidylethanolamine (13-methyl-tetradecanoyl, iso-C15) in the cytosol. isopentadecanoyl-phosphatidylserine decarboxylase (EC 4.1.1.65), encoded by ERR2221140.contigs.RAST.CDS.800.
- 1-isoheptadecanoyl-sn-glycerol 3-phosphate (15-methyl-hexadecanoyl, iso-C17) + fa11coa, Iso-C17:0 CoA Isoheptadecanoyl-CoA => Coenzyme A + 1,2-diisoheptadecanoyl-sn-glycerol 3-phosphate (15-methyl-hexadecanoyl, iso-C17) in the cytosol. isoheptadecanoyl-1-acylglycerol-3-phosphate O-acyltransferase (EC 2.3.1.51), encoded by ERR2221140.contigs.RAST.CDS.2815.
- CTP + proton + 1,2-diisoheptadecanoyl-sn-glycerol 3-phosphate (15-methyl-hexadecanoyl, iso-C17) => CDP-1,2-diisoheptadecanoylglycerol (15-methyl-hexadecanoyl, iso-C17) + Diphosphate in the cytosol. isoheptadecanoyl-phosphatidate cytidylyltransferase (EC 2.7.7.41), encoded by ERR2221140.contigs.RAST.CDS.246.
- CDP-1,2-diisoheptadecanoylglycerol (15-methyl-hexadecanoyl, iso-C17) + Glycerol 3-phosphate => CMP + proton + Phosphatidylglycerophosphate (15-methyl-hexadecanoyl, iso-C17) in the cytosol. isoheptadecanoyl-CDPdiacylglycerolsn-glycerol-3-phosphate 3-phosphatidyltransferase (EC 2.7.8.5), no gene assigned.
- Water + Phosphatidylglycerophosphate (15-methyl-hexadecanoyl, iso-C17) => Phosphatidylglycerol (15-methyl-hexadecanoyl, iso-C17) + hydrogenphosphate in the cytosol. isoheptadecanoyl-Phosphatidylglycerophosphate phosphohydrolase (EC 3.1.3.27), no gene assigned.
- CDP-1,2-diisoheptadecanoylglycerol (15-methyl-hexadecanoyl, iso-C17) + L-serine => CMP + proton + Phosphatidylserine (15-methyl-hexadecanoyl, iso-C17) in the cytosol. isoheptadecanoyl-CDPdiacylglycerol-serine O-phosphatidyltransferase (EC 2.7.8.8), encoded by ERR2221140.contigs.RAST.CDS.799.
- proton + Phosphatidylserine (15-methyl-hexadecanoyl, iso-C17) => Carbon dioxide + Phosphatidylethanolamine (15-methyl-hexadecanoyl, iso-C17) in the cytosol. isoheptadecanoyl-phosphatidylserine decarboxylase (EC 4.1.1.65), encoded by ERR2221140.contigs.RAST.CDS.800.
- Glycerol 3-phosphate + fa11coa, Iso-C17:0 CoA Isoheptadecanoyl-CoA => 1-isoheptadecanoyl-sn-glycerol 3-phosphate (15-methyl-hexadecanoyl, iso-C17) + Coenzyme A in the cytosol. isoheptadecanoyl-glycerol-3-phosphate O-acyltransferase (EC 2.3.1.15), no gene assigned.
- 1-isohexadecanoyl-sn-glycerol 3-phosphate (14-methyl-pentadecanoyl, iso-C16) + fa6coa,Iso-C16:0 CoA Isohexadecanoyl-CoA => Coenzyme A + proton + 1,2-diisohexadecanoyl-sn-glycerol 3-phosphate (14-methyl-pentadecanoyl, iso-C16) in the cytosol. isohexadecanoyl-1-acylglycerol-3-phosphate O-acyltransferase (EC 2.3.1.51), encoded by ERR2221140.contigs.RAST.CDS.2815.
- CTP + proton + 1,2-diisohexadecanoyl-sn-glycerol 3-phosphate (14-methyl-pentadecanoyl, iso-C16) => CDP-1,2-diisohexadecanoylglycerol (14-methyl-pentadecanoyl, iso-C16) + Diphosphate in the cytosol. isohexadecanoyl-phosphatidate cytidylyltransferase (EC 2.7.7.41), encoded by ERR2221140.contigs.RAST.CDS.246.
- CDP-1,2-diisohexadecanoylglycerol (14-methyl-pentadecanoyl, iso-C16) + L-serine => CMP + proton + Phosphatidylserine (14-methyl-pentadecanoyl, iso-C16) in the cytosol. isohexadecanoyl-CDPdiacylglycerol-serine O-phosphatidyltransferase (EC 2.7.8.8), encoded by ERR2221140.contigs.RAST.CDS.799.
- proton + Phosphatidylserine (14-methyl-pentadecanoyl, iso-C16) => Carbon dioxide + Phosphatidylethanolamine (14-methyl-pentadecanoyl, iso-C16) in the cytosol. isohexadecanoyl-phosphatidylserine decarboxylase (EC 4.1.1.65), encoded by ERR2221140.contigs.RAST.CDS.800.
- 1-anteisopentadecanoyl-sn-glycerol 3-phosphate (12-methyl-tetradecanoyl, anteiso-C15) + fa4coa,Anteiso-C15:0 CoA Anteisopentadecanoyl-CoA => Coenzyme A + proton + 1,2-dianteisopentadecanoyl-sn-glycerol 3-phosphate (12-methyl-tetradecanoyl, anteiso-C15) in the cytosol. anteisopentadecanoyl-1-acylglycerol-3-phosphate O-acyltransferase (EC 2.3.1.51), encoded by ERR2221140.contigs.RAST.CDS.2815.
- CTP + proton + 1,2-dianteisopentadecanoyl-sn-glycerol 3-phosphate (12-methyl-tetradecanoyl, anteiso-C15) => CDP-1,2-dianteisopentadecanoylglycerol (12-methyl-tetradecanoyl, anteiso-C15) + Diphosphate in the cytosol. anteisopentadecanoyl-phosphatidate cytidylyltransferase (EC 2.7.7.41), encoded by ERR2221140.contigs.RAST.CDS.246.
- CDP-1,2-dianteisopentadecanoylglycerol (12-methyl-tetradecanoyl, anteiso-C15) + L-serine => CMP + proton + Phosphatidylserine (12-methyl-tetradecanoyl, anteiso-C15) in the cytosol. anteisopentadecanoyl-CDPdiacylglycerol-serine O-phosphatidyltransferase (EC 2.7.8.8), encoded by ERR2221140.contigs.RAST.CDS.799.
- proton + Phosphatidylserine (12-methyl-tetradecanoyl, anteiso-C15) => Carbon dioxide + Phosphatidylethanolamine (12-methyl-tetradecanoyl, anteiso-C15) in the cytosol. anteisopentadecanoyl-phosphatidylserine decarboxylase (EC 4.1.1.65), encoded by ERR2221140.contigs.RAST.CDS.800.
- 1-anteisoheptadecanoyl-sn-glycerol 3-phosphate (14-methyl-hexadecanoyl, anteiso-C17) + fa12coa,Anteiso-C17:0 CoA Anteisoheptadecanoyl-CoA => Coenzyme A + 1,2-dianteisoheptadecanoyl-sn-glycerol 3-phosphate (14-methyl-hexadecanoyl, anteiso-C17) in the cytosol. anteisoheptadecanoyl-1-acylglycerol-3-phosphate O-acyltransferase (EC 2.3.1.51), encoded by ERR2221140.contigs.RAST.CDS.2815.
- CTP + proton + 1,2-dianteisoheptadecanoyl-sn-glycerol 3-phosphate (14-methyl-hexadecanoyl, anteiso-C17) => CDP-1,2-dianteisoheptadecanoylglycerol (14-methyl-hexadecanoyl, anteiso-C17) + Diphosphate in the cytosol. anteisoheptadecanoyl-phosphatidate cytidylyltransferase (EC 2.7.7.41), encoded by ERR2221140.contigs.RAST.CDS.246.
- CDP-1,2-dianteisoheptadecanoylglycerol (14-methyl-hexadecanoyl, anteiso-C17) + Glycerol 3-phosphate => CMP + proton + Phosphatidylglycerophosphate (14-methyl-hexadecanoyl, anteiso-C17) in the cytosol. anteisoheptadecanoyl-CDPdiacylglycerolsn-glycerol-3-phosphate 3-phosphatidyltransferase (EC 2.7.8.5), no gene assigned.
- Water + Phosphatidylglycerophosphate (14-methyl-hexadecanoyl, anteiso-C17) => Phosphatidylglycerol (14-methyl-hexadecanoyl, anteiso-C17) + hydrogenphosphate in the cytosol. anteisoheptadecanoyl-Phosphatidylglycerophosphate phosphohydrolase (EC 3.1.3.27), no gene assigned.
- CDP-1,2-dianteisoheptadecanoylglycerol (14-methyl-hexadecanoyl, anteiso-C17) + L-serine => CMP + proton + Phosphatidylserine (14-methyl-hexadecanoyl, anteiso-C17) in the cytosol. anteisoheptadecanoyl-CDPdiacylglycerol-serine O-phosphatidyltransferase (EC 2.7.8.8), encoded by ERR2221140.contigs.RAST.CDS.799.
- proton + Phosphatidylserine (14-methyl-hexadecanoyl, anteiso-C17) => Carbon dioxide + Phosphatidylethanolamine (14-methyl-hexadecanoyl, anteiso-C17) in the cytosol. anteisoheptadecanoyl-phosphatidylserine decarboxylase (EC 4.1.1.65), encoded by ERR2221140.contigs.RAST.CDS.800.
- fa12coa,Anteiso-C17:0 CoA Anteisoheptadecanoyl-CoA + Glycerol 3-phosphate => 1-anteisoheptadecanoyl-sn-glycerol 3-phosphate (14-methyl-hexadecanoyl, anteiso-C17) + Coenzyme A in the cytosol. anteisoheptadecanoyl-glycerol-3-phosphate O-acyltransferase (EC 2.3.1.15), no gene assigned.
- 1-tetradec-7-enoyl-sn-glycerol 3-phosphate + cis-tetradec-7-enoyl-[acyl-carrier protein] (n-C14:1) => acyl carrier protein + 1,2-ditetradec-7-enoyl-sn-glycerol 3-phosphate in the cytosol. 1-tetradec-7-enoyl-sn-glycerol 3-phosphate O-acyltransferase (n-C14:1) (EC 2.3.1.51), encoded by ERR2221140.contigs.RAST.CDS.2815.
- CTP + proton + 1,2-ditetradec-7-enoyl-sn-glycerol 3-phosphate => CDP-1,2-ditetradec-7-enoylglycerol + Diphosphate in the cytosol. CDP-diacylglycerol synthetase (n-C14:1) (EC 2.7.7.41), encoded by ERR2221140.contigs.RAST.CDS.246.
- CDP-1,2-ditetradec-7-enoylglycerol + L-serine => CMP + proton + phosphatidylserine (ditetradec-7-enoyl, n-C14:1) in the cytosol. Phosphatidylserine syntase (n-C14:1) (EC 2.7.8.8), encoded by ERR2221140.contigs.RAST.CDS.799.
- proton + phosphatidylserine (ditetradec-7-enoyl, n-C14:1) => Carbon dioxide + phosphatidylethanolamine (ditetradec-7-enoyl, n-C14:1) in the cytosol. Phosphatidylserine decarboxylase (n-C14:1) (EC 4.1.1.65), encoded by ERR2221140.contigs.RAST.CDS.800.
- 1-hexadecanoyl-sn-glycerol 3-phosphate + Palmitoyl-ACP (n-C16:0ACP) => acyl carrier protein + 1,2-dihexadecanoyl-sn-glycerol 3-phosphate in the cytosol. 1-hexadecanoyl-sn-glycerol 3-phosphate O-acyltransferase (n-C16:0) (EC 2.3.1.51), encoded by ERR2221140.contigs.RAST.CDS.2815.
- 1-hexadec-9-enoyl-sn-glycerol 3-phosphate + cis-hexadec-9-enoyl-[acyl-carrier protein] (n-C16:1) => acyl carrier protein + 1,2-dihexadec-9-enoyl-sn-glycerol 3-phosphate in the cytosol. 1-hexadec-7-enoyl-sn-glycerol 3-phosphate O-acyltransferase (n-C16:1) (EC 2.3.1.51), encoded by ERR2221140.contigs.RAST.CDS.2815.